D-alanine biosynthesis in Aureibaculum algae

Class: Amino-acid biosynthesis. Proteins placed by automatic annotation (unreviewed entries).

Sub-pathway: D-alanine from L-alanine
Step 1 of 1: alanine racemase (EC 5.1.1.1). Genes: alr (FF125_00485, A0A5B7TQZ1)
  L-alanine = D-alanine [RHEA:20249]
